# Starch and sucrose metabolism - Thalassospira sp. GO-4
KEGG pathway thgo00500
Organism: Thalassospira sp. GO-4 (Prokaryotes > Bacteria > Alphaproteobacteria > Thalassospira)
Derived from the reference map by orthology, which does not show that the pathway is active here.
Class: Metabolism > Carbohydrate metabolism

## Reactions
  D-Glucose 1-phosphate => UDP-glucose. UTP + D-Glucose 1-phosphate <=> Diphosphate + UDP-glucose (R00289, EC 2.7.7.9). Catalysed by UTP--glucose-1-phosphate uridylyltransferase: galU (M9H61_06500).
  D-Glucose 1-phosphate => CDP-glucose. CTP + D-Glucose 1-phosphate <=> Diphosphate + CDP-glucose (R00956, EC 2.7.7.33). Catalysed by glucose-1-phosphate cytidylyltransferase: rfbF (M9H61_01250).
  D-Glucose => D-Glucose 6-phosphate. ATP + D-Glucose <=> ADP + D-Glucose 6-phosphate (R00299, EC 2.7.1.2). Catalysed by glucokinase: glk (M9H61_00570).
  D-Glucose 6-phosphate <=> D-Fructose 6-phosphate (R00771, EC 5.3.1.9). Catalysed by glucose-6-phosphate isomerase: pgi (M9H61_05180).
  Cellobiose => D-Glucose. Cellobiose + H2O <=> 2 D-Glucose (R00306, EC 3.2.1.21). Catalysed by beta-glucosidase: M9H61_13850.
  Cellodextrin => Cellobiose + D-Glucose. Cellodextrin + (n-2) H2O <=> (n-2) D-Glucose + Cellobiose (R02887, EC 3.2.1.21). Catalysed by beta-glucosidase: M9H61_13850.
  D-Fructose => D-Fructose 6-phosphate. ATP + D-Fructose <=> ADP + D-Fructose 6-phosphate (R00760, EC 2.7.1.4). Catalysed by fructokinase: M9H61_05185.
  beta-D-Glucoside => D-Glucose. beta-D-Glucoside + H2O <=> D-Glucose + ROH (R03527, EC 3.2.1.21). Catalysed by beta-glucosidase: M9H61_13850.
